Glutathione metabolism in Lentzea guizhouensis

Class: Sulfur metabolism. Proteins placed by automatic annotation (unreviewed entries).

Member: glutathione gamma-glutamate hydrolase (EC 3.4.19.13); gamma-glutamyltransferase (EC 2.3.2.2). Genes: BBK82_45790 (A0A1B2I0X5)
  glutathione + H2O = L-cysteinylglycine + L-glutamate [RHEA:28807]
  an N-terminal (5-L-glutamyl)-[peptide] + an alpha-amino acid = 5-L-glutamyl amino acid + an N-terminal L-alpha-aminoacyl-[peptide] [RHEA:23904]
  an S-substituted glutathione + H2O = an S-substituted L-cysteinylglycine + L-glutamate [RHEA:59468]
